Pathway: Nucleocytoplasmic transport - Pomacea canaliculata (golden apple snail)
KEGG pathway pcan03013
Organism: Pomacea canaliculata (golden apple snail) (Eukaryotes > Animals > other Protostomes > Mollusks)
Genes are placed on KEGG's reference pathway by orthology. The organism may not use every step.
Class: Genetic Information Processing > Translation

Genes
- 112564855: aladin-like [K14320]
- 112561736: nucleoporin-like protein 2 [K14321]
- 112563209: nucleoporin GLE1-like [K18723]
- 112557474: ATP-dependent RNA helicase DDX19A-like [K18655; EC 5.6.2.7]
- 112573390: mRNA export factor-like [K14298]
- 112559178: nuclear pore complex protein Nup98-Nup96-like [K14297]
- 112575187: nuclear pore complex protein Nup214-like [K14317]
- 112562820: nuclear pore complex protein Nup88-like [K14318]
- 112572436: E3 SUMO-protein ligase RanBP2-like isoform X1 [K12172; EC 2.3.2.-]
- 112559128: ran GTPase-activating protein 1-like [K14319]
- 112571537: SUMO-conjugating enzyme UBC9-B-like isoform X1 [K10577]
- 112571549: SUMO-conjugating enzyme UBC9-B [K10577]
- 112559448: small ubiquitin-related modifier 3-like [K12160]
- 112560126: LOW QUALITY PROTEIN: nuclear pore complex protein Nup160-like [K14303]
- 112564433: nuclear pore complex protein Nup85-like [K14304]
- 112572336: protein SEC13 homolog [K14004]
- 112564313: LOW QUALITY PROTEIN: nuclear pore complex protein Nup107-like [K14301]
- 112562707: LOW QUALITY PROTEIN: nuclear pore complex protein Nup133-like [K14300]
- 112576820: nucleoporin SEH1-like [K14299]
- 112565639: nucleoporin Nup43-like [K14305]
- 112565552: nucleoporin Nup37-like [K14302]
- 112555831: protein ELYS-like [K25129]
- 112558654: nuclear pore glycoprotein p62-like [K14306]
- 112559306: LOW QUALITY PROTEIN: nucleoporin p58/p45-like [K14307]
- 112558551: nucleoporin p54-like isoform X1 [K14308]
- 112566367: nuclear pore complex protein Nup205-like isoform X1 [K14310]
- 112575581: LOW QUALITY PROTEIN: nucleoporin NUP188 homolog [K14311]
- 112574030: LOW QUALITY PROTEIN: nuclear pore complex protein Nup155-like [K14312]
- 112553331: nuclear pore complex protein Nup93-like [K14309]
- 112559518: nucleoporin NUP35-like [K14313]
- 112573441: nucleoporin NDC1-like [K14315]
- 112560171: nuclear pore membrane glycoprotein 210-like [K14314]
- 112559236: transmembrane protein 33-like [K20724]
- 112573164: nucleoprotein TPR-like isoform X1 [K09291]
- 112560302: nuclear pore complex protein Nup50-like [K14295]
- 112573644: nuclear pore complex protein Nup153-like [K14296]
- 112566183: importin subunit alpha-1-like [K15043]
- 112555407: importin subunit alpha-4-like [K23583]
- 112566046: LOW QUALITY PROTEIN: importin subunit alpha-7-like [K15042]
- 112561107: importin subunit alpha-6-like [K15042]
- 112563196: importin subunit beta-1-like isoform X1 [K14293]
- 112574143: transportin-1-like [K18752]
- 112566010: transportin-3-like isoform X1 [K15436]
- 112576434: importin-4-like [K20221]
- 112555921: importin-5-like [K20222]
- 112559558: LOW QUALITY PROTEIN: importin-7-like [K20223]
- 112571526: importin-9-like isoform X1 [K20224]
- 112554115: importin-11-like [K25201]
- 112556647: importin-13-like [K25202]
- 112554232: snurportin-1-like [K13151]
- 112569812: exportin-1-like [K14290]
- 112573370: exportin-2-like [K18423]
- 112571712: LOW QUALITY PROTEIN: exportin-T-like [K14288]
- 112573584: LOW QUALITY PROTEIN: exportin-4-like [K25203]
- 112571129: LOW QUALITY PROTEIN: exportin-5-like [K14289]
- 112556615: exportin-6-like [K25204]
- 112563733: exportin-7-like isoform X1 [K18460]
- 112561744: GTP-binding nuclear protein Ran [K07936]
- 112562047: LOW QUALITY PROTEIN: elongation factor 1-alpha-like [K03231]
- 112560717: LOW QUALITY PROTEIN: phosphorylated adapter RNA export protein-like [K14291]
- 112553643: nuclear cap-binding protein subunit 1-like [K12882]
- 112555688: nuclear cap-binding protein subunit 2-like [K12883]
- 112562596: 60S ribosomal export protein NMD3-like [K07562]
- 112554306: RNA-binding protein 8A-like [K12876]
- 112574180: protein mago nashi homolog [K12877]
- 112574183: protein mago nashi homolog [K12877]
- 112565082: protein CASC3-like [K14323]
- 112570197: LOW QUALITY PROTEIN: eukaryotic initiation factor 4A-III-like [K13025; EC 5.6.2.7]
- 112553409: apoptotic chromatin condensation inducer in the nucleus-like [K12875]
- 112565784: histone deacetylase complex subunit SAP18-like [K14324]
- 112571347: RNA-binding protein with serine-rich domain 1-like [K14325]
- 112569771: pinin-like [K13114]
- 112571354: THO complex subunit 4-like [K12881]
- 112554189: regulator of nonsense transcripts 1-like [K14326; EC 5.6.2.5, 5.6.2.3]
- 112572263: regulator of nonsense transcripts 2-like [K14327]
- 112555826: regulator of nonsense transcripts 3A-like isoform X1 [K14328]
- 112570102: nuclear RNA export factor 1-like isoform X1 [K14284]
- 112559864: NTF2-related export protein 2-like isoform X1 [K14285]
- 112574665: spliceosome RNA helicase DDX39B [K12812; EC 5.6.2.7]
- 112565917: serine/arginine repetitive matrix protein 1-like isoform X1 [K13171]
- 112564906: partner of Y14 and mago-like [K14294]
- 112573295: THO complex subunit 1-like [K12878]
- 112560878: THO complex subunit 2-like isoform X1 [K12879]
- 112561296: THO complex subunit 5 homolog B-like isoform X1 [K13174]
- 112561702: THO complex subunit 6 homolog isoform X1 [K13175]
- 112571501: THO complex subunit 7 homolog [K13176]
- 112564095: THO complex subunit 3-like [K12880]
